Peptidoglycan recycling in Neptunomonas antarctica

Class: Cell wall biogenesis. Proteins placed by automatic annotation (unreviewed entries).

Member: anhydro-N-acetylmuramic acid kinase (EC 2.7.1.170). Genes: anmK (SAMN05421760_11649, A0A1N7PLZ5)
  1,6-anhydro-N-acetyl-beta-muramate + ATP + H2O = N-acetyl-D-muramate 6-phosphate + ADP + H(+) [RHEA:24952]
Member: UDP-N-acetylmuramate L-alanyl-gamma-D-glutamyl-meso-2,6-diaminoheptanedioate ligase (EC 6.3.2.45). Genes: mpl (SAMN05421760_10737, A0A1N7MVN2)
  UDP-N-acetyl-alpha-D-muramate + L-alanyl-gamma-D-glutamyl-meso-2,6-diaminopimelate + ATP = UDP-N-acetyl-alpha-D-muramoyl-L-alanyl-gamma-D-glutamyl-meso-2,6-diaminopimelate + ADP + phosphate + H(+) [RHEA:29563]
Other members. Genes: nagZ (SAMN05421760_104279, A0A1N7LRU5)
